Multi-process regulation > Programmed Cell Death (PCD) system > LSD-interacting PCD regulatory protein (GILP)
Cardamine hirsuta, MapMan bin assignment (PLAZA 5.0)

Identifier: 27.2.2
Parent bin: Multi-process regulation > Programmed Cell Death (PCD) system

Genes assigned to this bin (1):
- CARHR200280
